Protein homeostasis > ubiquitin-proteasome system > ubiquitin-fold protein conjugation > Cullin-based ubiquitylation complexes > CUL4-DDB1 E3 ubiquitin ligase complexes > substrate adaptor activities > substrate adaptor (ASG2)
Erigeron canadensis, MapMan bin assignment (PLAZA 5.0)

Identifier: 19.2.2.8.3.4.3
Parent bin: Protein homeostasis > ubiquitin-proteasome system > ubiquitin-fold protein conjugation > Cullin-based ubiquitylation complexes > CUL4-DDB1 E3 ubiquitin ligase complexes > substrate adaptor activities

Genes assigned to this bin (1):
- ECA247G4144
